MapMan bin: Vesicle trafficking > post-Golgi trafficking > clathrin coated vesicle (CCV) machinery > AP-1 trans-Golgi network cargo adaptor complex > medium subunit mu (AP1M)
Species: Medicago truncatula
Database: MapMan bin assignment (PLAZA 5.0)
Identifier: 22.3.1.2.3
Parent bin: Vesicle trafficking > post-Golgi trafficking > clathrin coated vesicle (CCV) machinery > AP-1 trans-Golgi network cargo adaptor complex

Genes assigned to this bin (2):
- Medtr5g033500
- Medtr8g069565
